UDP-alpha-D-glucuronate biosynthesis in Microbacterium aurantiacum

Class: Nucleotide-sugar biosynthesis. Proteins placed by automatic annotation (unreviewed entries).

Sub-pathway: UDP-alpha-D-glucuronate from UDP-alpha-D-glucose
Step 1 of 1: UDP-glucose 6-dehydrogenase (EC 1.1.1.22). Genes: XI38_00240 (A0A0M8MPW3)
  UDP-alpha-D-glucose + 2 NAD(+) + H2O = UDP-alpha-D-glucuronate + 2 NADH + 3 H(+) [RHEA:23596]
